One subsystem of EMBL GEMs Neiella marina J221, a genome-scale metabolic model of Neiella marina J221: 16 reactions and 14 genes.
The model file names no subsystems; reactions are grouped by the subsystem or pathway that their identifiers have in BiGG, VMH, KEGG or MetaCyc, so a group may be only a fragment of its pathway.

1. Dihydroxy-acid dehydratase (2,3-dihydroxy-3-methylbutanoate), EC 4.2.1.9
   (R)-2,3-Dihydroxy-3-methylbutanoate => 3-Methyl-2-oxobutanoate + H2O  (cytosol)
   Genes: WP_087504258.1

2. 2-isopropylmalate synthase, EC 2.3.3.13
   3-Methyl-2-oxobutanoate + Acetyl-CoA + H2O => 3-Carboxy-3-hydroxy-4-methylpentanoate + CoA + H+  (cytosol)
   Genes: WP_087507126.1

3. 2-isopropylmalate hydratase, EC 4.2.1.33
   2-Isopropylmaleate + H2O <=> 3-Carboxy-3-hydroxy-4-methylpentanoate  (cytosol)
   Genes: WP_087507123.1 and WP_087507124.1

4. Valine transaminase, EC 2.6.1.6
   2-Oxoglutarate + L-Valine <=> 3-Methyl-2-oxobutanoate + L-Glutamate  (cytosol)
   Genes: WP_087504259.1

5. Valine-pyruvate aminotransferase, EC 2.6.1.66
   3-Methyl-2-oxobutanoate + L-Alanine => Pyruvate + L-Valine  (cytosol)
   Genes: WP_087504421.1

6. 2-aceto-2-hydroxybutanoate synthase, EC 2.2.1.6
   2-Oxobutanoate + H+ + Pyruvate => (S)-2-Aceto-2-hydroxybutanoate + CO2  (cytosol)
   Genes: WP_087505448.1 and WP_087505449.1

7. Ketol-acid reductoisomerase (2-Acetolactate), EC 1.1.1.86
   (S)-2-Aceto-2-hydroxybutanoate + H+ + NADPH <=> (R)-2,3-Dihydroxy-3-methylpentanoate + NADP+  (cytosol)
   Genes: WP_087504280.1

8. Dihydroxy-acid dehydratase (2,3-dihydroxy-3-methylpentanoate), EC 4.2.1.9
   (R)-2,3-Dihydroxy-3-methylpentanoate => (S)-3-Methyl-2-oxopentanoate + H2O  (cytosol)
   Genes: WP_087504258.1

9. Isoleucine transaminase, EC 2.6.1.42
   2-Oxoglutarate + L-Isoleucine <=> (S)-3-Methyl-2-oxopentanoate + L-Glutamate  (cytosol)
   Genes: WP_087504259.1

10. Leucine transaminase (irreversible), EC 2.6.1.67
   4-Methyl-2-oxopentanoate + L-Glutamate => 2-Oxoglutarate + L-Leucine  (cytosol)
   Genes: WP_087504259.1

11. Acetolactate synthase, EC 2.2.1.6
   H+ + 2 Pyruvate => (S)-2-Acetolactate + CO2  (cytosol)
   Genes: (WP_087504260.1 and WP_087504380.1) or (WP_087505448.1 and WP_087505449.1)

12. Ketol-acid reductoisomerase (2,3-dihydroxy-3-methylbutanoate), EC 1.1.1.86
   (R)-2,3-Dihydroxy-3-methylbutanoate + NADP+ <=> (S)-2-Acetolactate + H+ + NADPH  (cytosol)
   Genes: WP_087504280.1

13. 3-isopropylmalate dehydrogenase, EC 1.1.1.85
   3-Carboxy-2-hydroxy-4-methylpentanoate + NAD+ => 3-Carboxy-4-methyl-2-oxopentanoate + H+ + NADH  (cytosol)
   Genes: WP_087507125.1

14. 2-Oxo-4-methyl-3-carboxypentanoate decarboxylation, EC 1.1.1.85
   3-Carboxy-4-methyl-2-oxopentanoate + H+ => 4-Methyl-2-oxopentanoate + CO2  (cytosol)
   Genes: WP_087507125.1 (can also be spontaneous)

15. 3-isopropylmalate dehydratase, EC 4.2.1.33
   3-Carboxy-2-hydroxy-4-methylpentanoate <=> 2-Isopropylmaleate + H2O  (cytosol)
   Genes: WP_087507123.1 and WP_087507124.1

16. L-threonine deaminase, EC 4.3.1.19
   L-Threonine => 2-Oxobutanoate + Ammonium  (cytosol)
   Genes: WP_087504257.1 or WP_087505165.1

Genes: WP_087505448.1, WP_087505449.1, WP_087504260.1, WP_087504380.1, WP_087504258.1, WP_087504259.1, WP_087507125.1, WP_087507123.1, WP_087507124.1, WP_087507126.1, WP_087504280.1, WP_087504257.1, WP_087505165.1, WP_087504421.1

Subsystem: Valine, leucine, and isoleucine metabolism